Chlorophyll biosynthesis in Chara braunii

Class: Porphyrin-containing compound metabolism. Proteins placed by automatic annotation (unreviewed entries).

Member: magnesium chelatase (EC 6.6.1.1). Genes: CBR_g18769 (A0A388KWG9)
  protoporphyrin IX + Mg(2+) + ATP + H2O = Mg-protoporphyrin IX + ADP + phosphate + 3 H(+) [RHEA:13961]
Member: magnesium-protoporphyrin IX monomethyl ester (oxidative) cyclase (EC 1.14.13.81). Genes: CBR_g50688 (A0A388M785), CBR_g55376 (A0A388MD95)
  Mg-protoporphyrin IX 13-monomethyl ester + 3 NADPH + 3 O2 + 2 H(+) = 3,8-divinyl protochlorophyllide a + 3 NADP(+) + 5 H2O [RHEA:33235]
Member: 3,8-divinyl protochlorophyllide a 8-vinyl-reductase (NADPH) (EC 1.3.1.75). Genes: CBR_g77624 (A0A388JKG8)
  protochlorophyllide a + NADP(+) = 3,8-divinyl protochlorophyllide a + NADPH + H(+) [RHEA:48884]
